Gut microbiome atlas model msp_1596: Citrate cycle (TCA cycle)
Organism: unclassified Libanicoccus (metagenomic species pangenome msp_1596)
4 reactions.
The model file names no subsystems; reactions are grouped by the subsystem or pathway that their identifiers have in BiGG, VMH, KEGG or MetaCyc, so a group may be only a fragment of its pathway.

1. (S)-malate:NAD+ oxidoreductase (rxn00248), EC 1.1.1.37
   NAD + L-Malate <=> NADH + Oxaloacetate + H+  (cytosol)

2. Pyruvate:carbon-dioxide ligase (ADP-forming) (rxn00250), EC 6.4.1.1
   ATP + Pyruvate + H2CO3 <=> ADP + Phosphate + Oxaloacetate + H+  (cytosol)

3. Succinate:CoA ligase (ADP-forming) (rxn00285), EC 6.2.1.4, 6.2.1.5
   ATP + CoA + Succinate <=> ADP + Phosphate + Succinyl-CoA  (cytosol)

4. Succinate:ubiquinone oxidoreductase (rxn06109), EC 1.3.5.1
   Succinate + Q <=> Fumarate + QH2  (cytosol)